superpathay of heme b biosynthesis from glutamate

Organism: Fragaria vesca subsp. Vesca
Source: Fvesca_vescaCyc enzyme list, placed on PMN pathways by enzyme name (computationally predicted pathway/genome database)

Steps:
[tetrapyrrole biosynthesis I (from glutamate)]
1. a tRNAglu + L-glutamate + ATP => an L-glutamyl-[tRNAGlu] + diphosphate + AMP (EC 6.1.1.17; GLURS-RXN)
   no enzyme is linked to this step in the database
2. an L-glutamyl-[tRNAGlu] + NADPH + H+ => (S)-4-amino-5-oxopentanoate + NADP+ + a tRNAglu (EC 1.2.1.70; GLUTRNAREDUCT-RXN)
   enzyme: glutamyl-tRNA reductase, encoded by FvH4_5g33760, FvH4_2g11020
3. (S)-4-amino-5-oxopentanoate => 5-aminolevulinate (EC 5.4.3.8; GSAAMINOTRANS-RXN)
   enzyme: glutamate-1-semialdehyde aminotransferase, encoded by FvH4_5g08950
4. 2 5-aminolevulinate => H+ + 2 H2O + porphobilinogen (EC 4.2.1.24; PORPHOBILSYNTH-RXN)
   enzyme: porphobilinogen synthase, encoded by FvH4_2g27170
5. 4 porphobilinogen + H2O => preuroporphyrinogen + 4 ammonium (EC 2.5.1.61; OHMETHYLBILANESYN-RXN)
   enzyme: hydroxymethylbilane synthase, encoded by FvH4_7g04700, FvH4_4g37020
6. preuroporphyrinogen => uroporphyrinogen-III + H2O (EC 4.2.1.75; UROGENIIISYN-RXN)
   enzyme: uroporphyrinogen-III synthase, encoded by FvH4_2g34880
[heme b biosynthesis I (aerobic)]
7. uroporphyrinogen-III + 4 H+ => coproporphyrinogen III + 4 CO2 (EC 4.1.1.37; UROGENDECARBOX-RXN)
   enzyme: uroporphyrinogen decarboxylase, encoded by FvH4_3g18330, FvH4_7g25624
8. coproporphyrinogen III + dioxygen + 2 H+ => protoporphyrinogen IX + 2 CO2 + 2 H2O (EC 1.3.3.3; RXN0-1461)
   enzyme: coproporphyrinogen III oxidase, encoded by FvH4_6g39170
9. protoporphyrinogen IX + 3 dioxygen => protoporphyrin IX + 3 hydrogen peroxide (EC 1.3.3.4; PROTOPORGENOXI-RXN)
   enzyme: protoporphyrinogen oxidase, encoded by FvH4_6g53090, FvH4_3g40270, FvH4_1g26170
10. protoporphyrin IX + Fe2+ => protoheme + 2 H+ (EC 4.98.1.1; PROTOHEMEFERROCHELAT-RXN; location: periplasm (sensu Gram-negative Bacteria), cytosol)
   enzyme: ferrochelatase, encoded by FvH4_2g32120, FvH4_3g02572, FvH4_3g33000, FvH4_6g00970, FvH4_1g27860

Genes (18): FvH4_5g33760, FvH4_2g11020, FvH4_5g08950, FvH4_2g27170, FvH4_7g04700, FvH4_4g37020, FvH4_2g34880, FvH4_3g18330, FvH4_7g25624, FvH4_6g39170, FvH4_6g53090, FvH4_3g40270, FvH4_1g26170, FvH4_2g32120, FvH4_3g02572, FvH4_3g33000, FvH4_6g00970, FvH4_1g27860

Identifier: PWY-5918
Pathway class: Heme b Biosynthesis
Sub-pathways: heme b biosynthesis I (aerobic); tetrapyrrole biosynthesis I (from glutamate)
Linked pathways: L-glutamate -> L-glutamate Biosynthesis
Evidence in the reference record: computational

Summary (from the reference record of this pathway):
Heme (protoheme, heme b) is an iron-containing prosthetic group found in many essential proteins including cytochromes and heme-containing globins. In addition to its role in oxidative metabolism, heme also functions as a regulatory molecule in transcription, translation, protein targeting, protein stability, and cellular differentiation. Heme is a porphyrin member of the cyclic tetrapyrroles. Even though it is biosynthesized as protoheme, different derivatives of protoheme can be formed that differ in modifications to the porphyrin ring, including how it is bound to the protein, such as heme o, heme a, heme c, and heme d. The protoheme biosynthetic pathway shown here is found in some bacteria (including Escherichia coli), archaea, and plants. In these organisms the tetrapyrrole biosynthesis pathway starts with glutamate (see above and tetrapyrrole biosynthesis I (from glutamate)). In many other organisms, including animals, fungi, apicomplexan protozoa (such as the malaria parasite Plasmodium falciparum [PMID 15144063]), and members of the α-proteobacteria, the tetrapyrrole biosynthesis pathway starts with glycine and succinyl-CoA. Both the glycine and glutamate pathways are present in the chloroplast-containing Euglena gracilis (reviewed in [PMID 13680202, 15576047, 12051904, 16093570]).
